A KEGG organism pathway
Organism: Actinobacteria bacterium (Prokaryotes > Bacteria > Actinomycetota > unclassified Actinomycetes)
Projected from a reference pathway through KEGG orthologs, so not all of it need apply to this organism.
Only part of this genome's gene assignments is listed here.

Genes:
- IMCC26256_111673: alpha-L-fucosidase [K01206; EC 3.2.1.51]
- IMCC26256_11131: hypothetical protein [K13444; EC 1.8.3.7]

This pathway is Lysosome - Actinobacteria bacterium.
KEGG pathway abai04142
Class: Cellular Processes > Transport and catabolism
